MapMan bin: Redox homeostasis > glutathione-based redox regulation > glutathione degradation > gamma-glutamyl cyclotransferase
Species: Anthoceros agrestis
Database: MapMan bin assignment (PLAZA 5.0)
Identifier: 10.3.2.1
Parent bin: Redox homeostasis > glutathione-based redox regulation > glutathione degradation

Genes assigned to this bin (1):
- AagrBONN_evm.TU.Sc2ySwM_117.2338
